MapMan bin: Protein modification > phosphorylation > CAMK protein kinase superfamily > protein kinase (CDPK)
Species: Trifolium pratense
Database: MapMan bin assignment (PLAZA 5.0)
Identifier: 18.4.5.4
Parent bin: Protein modification > phosphorylation > CAMK protein kinase superfamily

Genes assigned to this bin (17):
- TPR.G3739
- TPR.G34252
- TPR.G21231
- TPR.G1226
- TPR.G37033
- TPR.G8820
- TPR.G12890
- TPR.G19816
- TPR.G6691
- TPR.G34800
- TPR.G18198
- TPR.G34446
- TPR.G38370
- TPR.G18635
- TPR.G26400
- TPR.G7805
- TPR.G3387
